Fructose and mannose metabolism in Bacillus okuhidensis DSM 13666
Subsystem of EMBL GEMs Bacillus okuhidensis DSM 13666, a genome-scale metabolic model of Bacillus okuhidensis DSM 13666. It holds 4 reactions and 5 genes.
The model file names no subsystems; reactions are grouped by the subsystem or pathway that their identifiers have in BiGG, VMH, KEGG or MetaCyc, so a group may be only a fragment of its pathway.

1. D Fructose 1 phosphate D glyceraldehyde 3 phosphate lyase, EC 4.1.2.13
   D-Fructose 1-phosphate <-> Dihydroxyacetone phosphate + D-Glyceraldehyde  (cytosol)
   Genes: FED51_RS19345 [WP_010899911_1] or fba [WP_053431009_1]

2. Mannose 1 phosphate guanylyltransferase, EC 2.7.7.13
   GTP + H+ + D-Mannose 1-phosphate -> GDP-D-mannose + Diphosphate  (cytosol)
   Genes: FED51_RS07780 [WP_053431495_1]

3. L-rhamnose transport via proton symport
   H+ [extracellular space] + L-Rhamnose [extracellular space] -> H+ [cytosol] + L-Rhamnose [cytosol]

4. D sorbitol dehydrogenase  D fructose producing, EC 1.1.1.15
   NAD+ + D-Sorbitol -> D-Fructose + H+ + NADH  (cytosol)
   Genes: WP_053431185.1 or FED51_RS02435 [WP_053432159_1]

Genes: FED51_RS19345, fba, FED51_RS07780, WP_053431185.1, FED51_RS02435